Pathway: O-Antigen repeat unit biosynthesis - Clavibacter sepedonicus
KEGG pathway cms00542
Organism: Clavibacter sepedonicus (Prokaryotes > Bacteria > Actinomycetota > Clavibacter)
The steps and any description are KEGG's general ones. This genome's genes are matched to them by orthology.
Class: Metabolism > Glycan biosynthesis and metabolism

O-antigen is a repetitive glycan polymer synthesized as the most variable part in the lipopolysaccharide (LPS) biosynthesis (map00541). Structural diversity of O-antigen repeat units results from genetic diversity as summarized here for completely sequenced Escherichia coli genomes, many of which are for pathogenic strains.

## Genes
* CMS1486: putative glycosyl transferase [K02851; EC 2.7.8.33, 2.7.8.35]
